(S)-allantoin degradation in Cellulomonas fimi

Class: Nitrogen metabolism. Proteins placed by automatic annotation (unreviewed entries).

Sub-pathway: (S)-ureidoglycolate from allantoate (aminidohydrolase route)
Step 1 of 1: allantoicase (EC 3.5.3.4). Genes: alc (HIR71_10675, A0A7Y0LZB7)
  allantoate + H2O = (S)-ureidoglycolate + urea [RHEA:11016]
